Reactions with no subsystem in Brucella canis (strain ATCC 23365 / NCTC 10854) (part 5 of 5)
Subsystem of Path2Models BMID000000140797, a genome-scale metabolic model of Brucella canis (strain ATCC 23365 / NCTC 10854). It holds 782 reactions and 496 genes.

reaction | equation | compartment | EC | gene rule | PMID
MNXR20330_i | H(+) + NADH(2-) + a trans-2-enoyl-[acyl-carrier protein] <-> a 2,3,4-saturated fatty acyl-[acp] + NAD(+) | intracellular | 1.3.1.9 | - | -
MNXR20331_i | H(+) + a trans-2-enoyl-[acyl-carrier protein] + NADPH <-> NADP(+) + a 2,3,4-saturated fatty acyl-[acp] | intracellular | 1.3.1.10 | - | -
MNXR3146_i | H(+) + (S)-2-hydroxy-2-ethyl-3-oxobutanoate + NADPH <-> (2R,3R)-2,3-dihydroxy-3-methylpentanoate + NADP(+) | intracellular | 1.1.1.86 | MetaCyc_GJ7I_1393_MONOMER | -
MNXR62049_i | nitrite + ferricytochrome <-> nitrate + ferrocytochrome | intracellular | 1.9.6.1 | MetaCyc_GJ7I_2502_MONOMER or MetaCyc_GJ7I_2504_MONOMER or MetaCyc_GJ7I_2505_MONOMER or MetaCyc_GJ7I_712_MONOMER | -
MNXR62026_i | (6S)-5,6,7,8-tetrahydrofolate + N-formylmethionyl-tRNA(fMet) <-> 10-formyltetrahydrofolate(2-) + L-methionyl-tRNA(fMet) | intracellular | 2.1.2.9 | MetaCyc_GJ7I_3247_MONOMER | -
MNXR38007_i | 1-palmitoyl-sn-glycerol 3-phosphate + a palmitoyl-[acp] <-> dipalmitoyl phosphatidate + holo-[acyl-carrier protein] | intracellular | 2.3.1.51 | - | -
MNXR56197_i | H(+) + diphosphate(3-) + 3-decaprenyl-4-hydroxybenzoate <-> 4-hydroxybenzoate + all-trans-decaprenyl diphosphate | intracellular | 2.5.1.39 | MetaCyc_GJ7I_417_MONOMER | -
MNXR21421_i | 4-hydroxybenzoate + a polyisoprenyl diphosphate <-> diphosphate(3-) + a 4-hydroxy-3-polyprenylbenzoate | intracellular | 2.5.1.39 | MetaCyc_GJ7I_417_MONOMER | -
MNXR55353_i | diphosphate(3-) + (Z)-15-tetracosenoyl-CoA + AMP <-> CoA + ATP + nervonate | intracellular | 6.2.1.3 | MetaCyc_GJ7I_292_MONOMER | -
MNXR64146_i | diphosphate(3-) + AMP + a (R)-2-hydroxy straight chain 2,3,4-saturated fatty acyl CoA <-> CoA + ATP + a (R)-2-hydroxy straight chain 2,3,4-saturated fatty acid | intracellular | 6.2.1.- | - | -
MNXR64141_i | diphosphate(3-) + AMP + a 3-methyl-branched 2,3,4-saturated fatty acyl-CoA <-> CoA + ATP + a 3-methyl-branched 2,3,4-saturated fatty acid | intracellular | 6.2.1.- | MetaCyc_GJ7I_292_MONOMER | -
MNXR2015_i | diphosphate(3-) + AMP + linoleoyl-CoA(4-) <-> CoA + linoleate + ATP | intracellular | 6.2.1.3 | MetaCyc_GJ7I_292_MONOMER | -
RXN66-483 | a 2-methyl branched 2,3,4-saturated fatty acid: + CoA + ATP <-> a 2-methyl branched 2,3,4-saturated fatty acyl-CoA: + diphosphate(3-) + AMP | intracellular | - | MetaCyc_GJ7I_292_MONOMER | -
MNXR62726_i | diphosphate(3-) + AMP + eicosapentaenoyl-CoA <-> CoA + all-cis-5,8,11,14,17-icosapentaenoate + ATP | intracellular | 6.2.1.3 | MetaCyc_GJ7I_292_MONOMER | -
MNXR55232_i | 2-Amino-4-hydroxy-6-hydroxymethyl-7,8-dihydropteridine diphosphate + 4-(β-D-ribofuranosyl)aminobenzene-5'-phosphate <-> 2 H(+) + diphosphate(3-) + 7,8-H2pterin-6-yl-methyl-4-(β-D-ribofuranosyl)aminobenzene 5'-phosphate | intracellular | - | MetaCyc_GJ7I_1031_MONOMER | -
MNXR55347_i | diphosphate(3-) + AMP + α-linolenoyl-CoA <-> CoA + ATP + alpha-linolenate | intracellular | 6.2.1.3 | MetaCyc_GJ7I_292_MONOMER | -
MNXR1994_i | caprate + CoA + ATP <-> diphosphate(3-) + AMP + decanoyl-CoA | intracellular | 6.2.1.3 | MetaCyc_GJ7I_292_MONOMER | -
MNXR24126_i | diphosphate(3-) + AMP + a tRNA 2-thiouridine34 + a [TusE sulfur carrier protein]-L-cysteine <-> a tRNA uridine34 + a [TusE sulfur carrier protein]-S-sulfanylcysteine + ATP | intracellular | - | MetaCyc_GJ7I_1608_MONOMER | -
geranylgeranyl-diphosphate:geranylgeranyl-diphosphate geranylgeranyltransferase | 2 Geranylgeranyl diphosphate <-> 2 diphosphate(3-) + all-trans-phytoene | intracellular | 2.5.1.-, 2.5.1.99 | MetaCyc_GJ7I_897_MONOMER | -
MNXR62927_i | 2 trans,trans,cis-Geranylgeranyl diphosphate <-> 2 diphosphate(3-) + 15-cis-phytoene | intracellular | 2.5.1.32 | MetaCyc_GJ7I_897_MONOMER | -
MNXR20434_i | ATP + a glutamine synthase <-> diphosphate(3-) + adenylyl-glutamine synthase | intracellular | 2.7.7.42 | MetaCyc_GJ7I_622_MONOMER | -
MNXR20784_i | H(+) + canavaninosuccinate + diphosphate(3-) + AMP <-> O-ureidohomoserine + ATP + L-aspartate(1-) | intracellular | 6.3.4.5 | MetaCyc_GJ7I_75_MONOMER | -
MNXR23556_i | carbamoyl phosphate(2-) + L-canaline <-> O-ureidohomoserine + phosphate | intracellular | 2.1.3.- | MetaCyc_GJ7I_306_MONOMER | -
MNXR62071_i | ATP + messenger RNA <-> diphosphate(3-) + messenger RNA | intracellular | 2.7.7.19 | MetaCyc_GJ7I_1572_MONOMER | -
MNXR14612_i | diphosphate(3-) + RNA <-> RNA + ribonucleoside triphosphate | intracellular | 2.7.7.48, 2.7.7.6 | MetaCyc_GJ7I_1219_MONOMER or MetaCyc_GJ7I_1252_MONOMER or MetaCyc_GJ7I_1254_MONOMER | -
MNXR17217_i | RNA + ribonucleoside diphosphate <-> RNA + phosphate | intracellular | 2.7.7.56, 2.7.7.8 | MetaCyc_GJ7I_2191_MONOMER or MetaCyc_GJ7I_177_MONOMER or MetaCyc_GJ7I_1572_MONOMER | -
MNXR61660_i | RNA + H2O <-> a 3' phosphooligonucleotide + nucleoside 3'-phosphate | intracellular | 3.1.27.1, 3.1.27.5 | MetaCyc_GJ7I_708_MONOMER or MetaCyc_GJ7I_915_MONOMER | -
ATP:nucleoside-diphosphate phosphotransferase | H(+) + ATP + ribonucleoside diphosphate <-> ribonucleoside triphosphate + ADP | intracellular | 2.7.4.6 | MetaCyc_GJ7I_698_MONOMER | -
diphosphate phosphohydrolase | H(+) + 2 phosphate <-> diphosphate(3-) + H2O | intracellular | 3.6.1.1 | MetaCyc_GJ7I_2020_MONOMER | -
2,3-dihydroxybenzoate:L-serine ligase | 3 H(+) + 6 diphosphate(3-) + 6 AMP + enterobactin <-> 6 ATP + 3 2,3-dihydroxybenzoate + 3 L-serine | intracellular | 6.3.2.14 | MetaCyc_GJ7I_2223_MONOMER | -
MNXR36914_i | DNA + 2,6-diamino-5-formamido-4-hydroxypyrimidine <-> a DNA containing ring-opened 7-methylguanine + H2O | intracellular | 3.2.2.23 | MetaCyc_GJ7I_2205_MONOMER | -
MNXR24306_i | a polycistronic tRNA precursor <-> a polycistronic tRNA precursor + a tRNA precursor with a 5' extension and a long 3' trailer | intracellular | 3.1.26.12 | MetaCyc_GJ7I_708_MONOMER or MetaCyc_GJ7I_915_MONOMER | -
MNXR61487_i | a DNA containing 6-O-methylguanine + peptidyl-cysteine <-> DNA (without 6-O-methylguanine) + a protein-S-methyl-L-cysteine | intracellular | 2.1.1.63 | MetaCyc_GJ7I_3100_MONOMER or MetaCyc_GJ7I_189_MONOMER or MetaCyc_GJ7I_373_MONOMER | -
phosphate-monoester phosphohydrolase | a primary alcohol + phosphate <-> phosphate monoester (0) + H2O | intracellular | 3.1.3.1, 3.1.3.2 | MetaCyc_GJ7I_1210_MONOMER | -
MNXR61965_i | keto-D-fructuronate <-> D-glucuronate | intracellular | 5.3.1.12 | MetaCyc_GJ7I_3022_MONOMER | -
Acyl-CoA hydrolase | H2O + acyl-CoA <-> H(+) + CoA + fatty acid anion | intracellular | 3.1.2.18, 3.1.2.19, 3.1.2.20 | MetaCyc_GJ7I_1922_MONOMER | -
MNXR62024_i | H(+) + isobutyryl-CoA + FAD <-> H(+) + FADH2 + methylacrylyl-CoA | intracellular | 1.3.8.- | MetaCyc_GJ7I_2652_MONOMER | -
MNXR62029_i | H2O + methylacrylyl-CoA <-> 3-hydroxy-2-methylpropanoyl-CoA(4-) | intracellular | 4.2.1.17 | MetaCyc_GJ7I_2427_MONOMER or MetaCyc_GJ7I_3303_MONOMER or MetaCyc_GJ7I_16_MONOMER or MetaCyc_GJ7I_413_MONOMER or MetaCyc_GJ7I_2073_MONOMER or MetaCyc_GJ7I_2206_MONOMER | -
3-Hydroxy-2-methylpropanoyl-CoA hydrolase | H(+) + CoA + 3-hydroxy-2-isobutyrate <-> 3-hydroxy-2-methylpropanoyl-CoA(4-) + H2O | intracellular | 3.1.2.4 | - | -
MNXR62633_i | H(+) + L-cysteine zwitterion + a sulfur acceptor <-> L-alanine zwitterion + S-sulfanyl-[acceptor] | intracellular | 2.8.1.7 | MetaCyc_GJ7I_931_MONOMER | -
MNXR61873_i | H2O + N-substituted aminoacyl-tRNA <-> an N-substituted amino acid + polynucleotide | intracellular | 3.1.1.29 | MetaCyc_GJ7I_1556_MONOMER | -
MNXR444_i | H2O + cis-aconitate(3-) <-> D-threo-isocitrate(3-) | intracellular | 4.2.1.3 | MetaCyc_GJ7I_94_MONOMER | -
RXN-14047 | citrate <-> D-threo-isocitrate(3-) | intracellular | - | MetaCyc_GJ7I_94_MONOMER | -
MNXR21002_i | H(+) + methanol + indole-3-acetate <-> methyl indole-3-acetate + H2O | intracellular | 3.1.1.1 | MetaCyc_GJ7I_1302_MONOMER | -
MNXR24752_i | H(+) + methanol + salicylate <-> methyl salicylate + H2O | intracellular | 3.1.1.1 | MetaCyc_GJ7I_1302_MONOMER | -
MNXR62209_i | H2O + methyl (-)-jasmonate <-> H(+) + methanol + jasmonate | intracellular | 3.1.1.1 | MetaCyc_GJ7I_1302_MONOMER | -
MNXR20332_i | a cis-3-enoyl-CoA <-> a trans-2-enoyl-CoA | intracellular | 5.3.3.8 | MetaCyc_GJ7I_3002_MONOMER | -
MNXR22911_i | H2O + a trans-2-enoyl-CoA <-> a (3R)-3-hydroxyacyl-CoA | intracellular | 4.2.1.119 | MetaCyc_GJ7I_2427_MONOMER or MetaCyc_GJ7I_3303_MONOMER or MetaCyc_GJ7I_16_MONOMER or MetaCyc_GJ7I_413_MONOMER or MetaCyc_GJ7I_2073_MONOMER or MetaCyc_GJ7I_2206_MONOMER | -
MNXR22956_i | a cis-2-enoyl-CoA + H2O <-> a (3R)-3-hydroxyacyl-CoA | intracellular | 4.2.1.17 | MetaCyc_GJ7I_2427_MONOMER or MetaCyc_GJ7I_3303_MONOMER or MetaCyc_GJ7I_16_MONOMER or MetaCyc_GJ7I_413_MONOMER or MetaCyc_GJ7I_2073_MONOMER or MetaCyc_GJ7I_2206_MONOMER | -
MNXR21792_i | a DsrC protein with an intramolecular disulfide bond <-> a DsrC sulfur carrier protein | intracellular | - | - | -
MNXR21790_i | 3 H2O + [DsrC] persulfide <-> HSO(3)(-) + a DsrC sulfur carrier protein | intracellular | 1.8.99.1 | MetaCyc_GJ7I_185_MONOMER | -
MNXR23192_i | H(+) + HSO(3)(-) <-> HSO(3)(-) | intracellular | - | - | -
MNXR21811_i | 3 H2O + [DsrC] persulfide <-> HSO(3)(-) + a DsrC protein with an intramolecular disulfide bond | intracellular | 1.8.99.1 | MetaCyc_GJ7I_185_MONOMER | -
phenyl acetate acetylhydrolase | H2O + phenyl acetate <-> H(+) + acetate + phenol | intracellular | 3.1.1.2 | MetaCyc_GJ7I_86_MONOMER | -
aryl-sulfate sulfohydrolase | H(+) + phenol + sulfate <-> aryl sulfate + H2O | intracellular | 3.1.6.1 | MetaCyc_GJ7I_3410_MONOMER or MetaCyc_GJ7I_1973_MONOMER | -
MNXR21031_i | (5-hydroxyindol-3-yl)acetaldehyde + L-cysteine zwitterion <-> 5-hydroxyindole thiazolidine carboxylate + H2O | intracellular | - | - | -
MNXR22505_i | L-canavanine + fumarate(2-) <-> canavaninosuccinate | intracellular | 4.3.2.1 | MetaCyc_GJ7I_2007_MONOMER | -
MNXR22557_i | pyruvate + hydroxylamine <-> H2O + pyruvate oxime | intracellular | - | - | -
MNXR61854_i | pyruvate + N-acetyl-alpha-D-mannosamine <-> N-acetylneuraminate | intracellular | 4.1.3.3 | - | -
3-mercaptopyruvate:cyanide sulfurtransferase | H(+) + pyruvate + isothiocyanic acid <-> H(+) + 3-mercaptopyruvate + hydrogen cyanide | intracellular | 2.8.1.2 | MetaCyc_GJ7I_1058_MONOMER | -
citrate hydroxymutase | isocitrate(3-) <-> citrate | intracellular | 4.2.1.3 | acnA | -
3-isopropylmalate dehydratase | (2S)-2-isopropylmalate(2-) <-> (2R,3S)-3-isopropylmalate(2-) | intracellular | 4.2.1.33 | leuC or leuD or MetaCyc_GJ7I_3094_MONOMER or MetaCyc_GJ7I_1931_MONOMER | -
MNXR38070_i | H2O + 3-β-hydroxyandrost-5-en-17-one 3-sulfate <-> 3 H(+) + dehydroepiandrosterone + sulfate | intracellular | 3.1.6.2 | MetaCyc_GJ7I_3410_MONOMER | -
MNXR63182_i | H2O + 3-hydroxy-isobutyryl-CoA <-> H(+) + CoA + 3-hydroxy-2-isobutyrate | intracellular | 3.1.2.4 | MetaCyc_GJ7I_765_MONOMER | -
MNXR24324_i | AMP + RNase II substrate with no poly-A tail <-> RNase II poly-A substrate mRNA | intracellular | 3.1.13.1 | MetaCyc_GJ7I_708_MONOMER or MetaCyc_GJ7I_915_MONOMER | -
MNXR63884_i | H2O + limit dextrin <-> alpha-maltotetraose + a debranched limit dextrin | intracellular | 3.2.1.33 | - | -
MNXR37839_i | alpha-D-glucose 1-phosphate(2-) <-> a debranched limit dextrin + phosphate | intracellular | 2.4.1.1 | MetaCyc_GJ7I_2119_MONOMER | -
MNXR19762_i | beta-D-glucose + a debranched limit dextrin <-> a limit dextrin with short branches + H2O | intracellular | 3.2.1.33 | - | -
MNXR63669_i | limit dextrin <-> a limit dextrin with short branches | intracellular | 2.4.1.25 | - | -
MNXR37145_i | alpha-maltotetraose + alpha-D-glucose 1-phosphate(2-) <-> glycogen + phosphate | intracellular | 2.4.1.1 | MetaCyc_GJ7I_2119_MONOMER | -
MNXR61973_i | limit dextrin + alpha-D-glucose 1-phosphate(2-) <-> glycogen + phosphate | intracellular | 2.4.1.1 | MetaCyc_GJ7I_2119_MONOMER | -
MNXR39730_i | beta-D-glucose + alpha-maltotetraose <-> alpha-maltotriose + beta-maltose | intracellular | 2.4.1.25 | - | -
MNXR39720_i | H2O + alpha-maltotriose <-> beta-maltose + alpha-D-glucose | intracellular | 3.2.1.20 | - | -
MNXR63885_i | phosphate + alpha-D-glucose <-> alpha-D-glucose 1-phosphate(2-) + alpha-D-glucose | intracellular | 2.4.1.1 | MetaCyc_GJ7I_2119_MONOMER | -
1,4-alpha-D-Glucan:orthophosphate alpha-D-glucosyltransferase | linear maltodextrin + phosphate <-> linear maltodextrin + alpha-D-glucose 1-phosphate(2-) | intracellular | 2.4.1.1 | MetaCyc_GJ7I_2119_MONOMER | -
MNXR37629_i | a long-linear glucan + phosphate <-> a long-linear glucan + alpha-D-glucose 1-phosphate(2-) | intracellular | 2.4.1.1 | MetaCyc_GJ7I_2119_MONOMER | -
D-Glucose-1-phosphate phosphohydrolase | H2O + alpha-D-glucose 1-phosphate(2-) <-> D-glucopyranose + phosphate | intracellular | 3.1.3.10 | - | -
MNXR61962_i | D-glucopyranose <-> keto-D-fructose | intracellular | 5.3.1.5 | MetaCyc_GJ7I_553_MONOMER | -
MNXR37417_i | H(+) + ADP + beta-D-fructofuranose 6-phosphate(2-) <-> keto-D-fructose + ATP | intracellular | 2.7.1.4 | MetaCyc_GJ7I_117_MONOMER | -
MNXR37313_i | beta-D-glucose 1-phosphate(2-) <-> alpha-D-glucose 1-phosphate(2-) | intracellular | - | - | -
MNXR37560_i | a linear malto-oligosaccharide + phosphate <-> a linear malto-oligosaccharide + alpha-D-glucose 1-phosphate(2-) | intracellular | 2.4.1.1 | MetaCyc_GJ7I_2119_MONOMER | -
MNXR39737_i | alpha-maltotriose + alpha-D-glucose 1-phosphate(2-) <-> alpha-maltotetraose + phosphate | intracellular | 2.4.1.1 | MetaCyc_GJ7I_2119_MONOMER | -
MNXR62032_i | (S)-methylmalonyl-CoA <-> (R)-methylmalonyl-CoA | intracellular | 5.1.99.1 | MetaCyc_GJ7I_824_MONOMER | -
N-(6-aminohexanoyl)-6-aminohexanoate amidohydrolase | H2O + N-(6-aminohexanoyl)-6-aminohexanoic acid zwitterion <-> 2 6-aminohexanoic acid zwitterion | intracellular | 3.5.1.46 | MetaCyc_GJ7I_3190_MONOMER | -
MNXR61953_i | H(+) + D-galactonate <-> D-glucono-1,4-lactone + H2O | intracellular | 3.1.1.25 | - | -
MNXR19655_i | DNA combined with exogenous DNA to form a recombinational junction <-> resolution of recombinational junction formation of two intact strands | intracellular | 3.1.22.4 | MetaCyc_GJ7I_1725_MONOMER | -
MNXR61609_i | H(+) + a purine diphosphate + adenosylcobinamide phosphate(1-) <-> a purine triphosphate + adenosylcobinamide | intracellular | 2.7.1.156 | MetaCyc_GJ7I_1319_MONOMER | -
MNXR62251_i | H2O + 3,5-bis(diphospho)-1D-myo-inositol 1,2,4,6-tetrakisphosphate <-> H(+) + 3-diphospho-1D-myo-inositol 1,2,4,5,6-pentakisphosphate + phosphate | intracellular | 3.6.1.52 | MetaCyc_GJ7I_1046_MONOMER | -
MNXR62253_i | H(+) + H2O + 3-diphospho-1D-myo-inositol 1,2,4,5,6-pentakisphosphate <-> 2 H(+) + 1D-myo-inositol hexakisphosphate + phosphate | intracellular | 3.6.1.52 | MetaCyc_GJ7I_1046_MONOMER | -
MNXR62252_i | H2O + 1-Diphosinositol pentakisphosphate <-> 5 H(+) + 2 H(+) + 1D-myo-inositol hexakisphosphate + phosphate | intracellular | 3.6.1.52 | MetaCyc_GJ7I_1046_MONOMER | -
5-Diphosphoinositol pentakisphosphate diphosphohydrolase | 2 H(+) + 1D-myo-inositol hexakisphosphate + phosphate <-> H(+) + 5-diphospho-1D-myo-inositol pentakisphosphate(13-) + H2O | intracellular | 3.6.1.52 | MetaCyc_GJ7I_1046_MONOMER | -
MNXR62246_i | H2O + 1,5-bisdiphosphoinositol-1D-myo-inositol (2,3,4,6)tetrakisphosphate <-> H(+) + 5-diphospho-1D-myo-inositol pentakisphosphate(13-) + phosphate | intracellular | 3.6.1.52 | MetaCyc_GJ7I_1046_MONOMER | -
MNXR37347_i | H2O + a diphospho-1D-myo-inositol tetrakisphosphate <-> H(+) + myo-inositol 1,3,4,5,6-pentakisphosphate(10-) + phosphate | intracellular | 3.6.1.52 | MetaCyc_GJ7I_1046_MONOMER | -
MNXR9339_i | H2O + adenosylcobalamin 5'-phosphate <-> adenosylcobalamin + phosphate | intracellular | 3.1.3.73 | - | -
MNXR63873_i | single-stranded DNA <-> a short RNA Segment | intracellular | 2.7.7.- | MetaCyc_GJ7I_1501_MONOMER | -
MNXR36949_i | H2O + a pyrophosphate-containing inositol phosphate <-> myo-inositol polyphosphate + phosphate | intracellular | 3.6.1.52 | MetaCyc_GJ7I_1046_MONOMER | -
MNXR19906_i | cleaved repressor LexA <-> repressor LexA | intracellular | 3.4.21.88 | MetaCyc_GJ7I_1151_MONOMER | -
MNXR24206_i | an insertion sequence element IS30 <-> an insertion sequence IS30 with integrated transposon | intracellular | 2.7.7.- | MetaCyc_GJ7I_3289_MONOMER or MetaCyc_GJ7I_533_MONOMER or MetaCyc_GJ7I_535_MONOMER or MetaCyc_GJ7I_540_MONOMER or MetaCyc_GJ7I_1869_MONOMER or MetaCyc_GJ7I_1873_MONOMER | -
MNXR62250_i | H2O + 1,5-bisdiphosphoinositol-1D-myo-inositol (2,3,4,6)tetrakisphosphate <-> H(+) + phosphate + 1-Diphosinositol pentakisphosphate | intracellular | 3.6.1.52 | MetaCyc_GJ7I_1046_MONOMER | -
MNXR49336_i | peptidylproline (ω = 180) <-> peptidylproline (ω = 0) | intracellular | 5.2.1.8 | MetaCyc_GJ7I_1099_MONOMER or MetaCyc_GJ7I_1100_MONOMER or MetaCyc_GJ7I_1146_MONOMER | -
MNXR20792_i | (S)-4,5-dihydroxypentane-2,3-dione <-> (2S,4S)-2-methyl-2,4-dihydroxydihydrofuran-3-one | intracellular | - | - | -
MNXR20794_i | H2O + (2S,4S)-2-methyl-2,4-dihydroxydihydrofuran-3-one <-> (2S,4S)-2-methyl-2,3,3,4-tetrahydroxytetrahydrofuran | intracellular | - | - | -
MNXR63002_i | 2-Hydroxy-2,4-pentadienoate <-> (3Z)-2-oxopent-3-enoate | intracellular | - | - | -
MNXR62124_i | (S)-4,5-dihydroxypentane-2,3-dione <-> (2R,4S)-2-methyl-2,4-dihydroxydihydrofuran-3-one | intracellular | - | - | -
MNXR62125_i | H2O + (2R,4S)-2-methyl-2,4-dihydroxydihydrofuran-3-one <-> (2R,4S)-2-methyltetrahydrofuran-2,3,3,4-tetrol | intracellular | - | - | -
MNXR23441_i | 6 H(+) + 5-hydroxy-6-methylpyridine-3,4-dicarboxylate <-> 5-formyl-3-hydroxy-2-methylpyidine-4-carboxylate + H2O | intracellular | - | - | -
MNXR23442_i | H(+) + 4-pyridoxate <-> 5-formyl-3-hydroxy-2-methylpyidine-4-carboxylate | intracellular | - | - | -
Adenosine 3',5'-bisphosphate 3'-phosphohydrolase | H2O + adenosine 3',5'-bisphosphate <-> AMP + phosphate | intracellular | 3.1.3.7 | MetaCyc_GJ7I_198_MONOMER | -
beta-Lactamhydrolase | beta-lactam + H2O <-> a substituted β-amino acid | intracellular | 3.5.2.6 | MetaCyc_GJ7I_1042_MONOMER | -
MNXR24217_i | a peptidoglycan polymer <-> a peptidoglycan polymer with GlcNAc end + a peptidoglycan polymer with 1,6-anhydromuropeptide end | intracellular | 3.2.1.- | MetaCyc_GJ7I_2279_MONOMER or MetaCyc_GJ7I_32_MONOMER or MetaCyc_GJ7I_1844_MONOMER | -
MNXR63919_i | 3-trans,5-cis-tetradecadienoyl-CoA <-> 2-trans,5-cis-tetradecadienoyl-CoA | intracellular | - | - | -
MNXR24269_i | H2O + 2-trans,5-cis-tetradecadienoyl-CoA <-> 3-hydroxy-5-cis-tetradecenoyl-CoA | intracellular | - | MetaCyc_GJ7I_2427_MONOMER or MetaCyc_GJ7I_3303_MONOMER or MetaCyc_GJ7I_16_MONOMER or MetaCyc_GJ7I_413_MONOMER or MetaCyc_GJ7I_2073_MONOMER or MetaCyc_GJ7I_2206_MONOMER | -
MNXR22554_i | H(+) + urea + L-canaline <-> L-canavanine + H2O | intracellular | 3.5.3.1 | MetaCyc_GJ7I_3112_MONOMER | -
MNXR62226_i | glycolaldehyde + 2-amino-6-(hydroxymethyl)-7,8-dihydropteridin-4-ol <-> 7,8-dihydromonapterin | intracellular | 4.1.2.25 | MetaCyc_GJ7I_1032_MONOMER | -
MNXR26369_i | H(+) + UDP-N-acetylmuramoyl-L-alanyl-gamma-D-glutamyl-L-lysyl-D-alanyl-D-alanine(3-) + ADP + phosphate <-> ATP + D-alanyl-D-alanine + UDP-N-acetylmuramoyl-L-alanyl-D-gamma-glutamyl-L-lysine(3-) | intracellular | 6.3.2.10 | MetaCyc_GJ7I_1453_MONOMER | -
MNXR24139_i | an AP(apurinic or apyrimidinic) site created by glycosylic bond cleavage <-> a damaged DNA (purine or pyrimidine) | intracellular | 3.2.2.23 | MetaCyc_GJ7I_2205_MONOMER | -
MNXR20312_i | a protein with oxidized disulfide bonds <-> a protein with reduced sulfide groups | intracellular | - | MetaCyc_GJ7I_2780_MONOMER or MetaCyc_GJ7I_371_MONOMER or MetaCyc_GJ7I_499_MONOMER or MetaCyc_GJ7I_912_MONOMER | -
MNXR20037_i | a cis-Δ3-decenoyl-[acp] <-> a trans-Δ2-decenoyl-[acp] | intracellular | 5.3.3.14 | - | -
MNXR22021_i | H2O + salicyl-6-hydroxy-2-cyclohexene-on-oyl <-> H(+) + salicyl alcohol + 6-hydroxy-2-cyclohexen-one-carboxylate | intracellular | 3.1.1.1 | MetaCyc_GJ7I_1302_MONOMER | -
MNXR22022_i | H2O + benzyl-6-hydroxy-2-cyclohexene-on-oyl <-> H(+) + benzyl alcohol + 6-hydroxy-2-cyclohexen-one-carboxylate | intracellular | 3.1.1.1 | MetaCyc_GJ7I_1302_MONOMER | -
MNXR20028_i | a 3'-terminal unsaturated sugar + a 5'-phosphopolynucleotide <-> a DNA containing abasic site | intracellular | 4.2.99.18 | MetaCyc_GJ7I_170_MONOMER | -
MNXR61737_i | a DNA containing pyrimidine dimer + H2O <-> a DNA containing abasic site | intracellular | 3.2.2.17 | MetaCyc_GJ7I_2823_MONOMER | -
MNXR48354_i | a tRNA pseudouridine38-40 <-> a tRNA uridine38-40 | intracellular | 5.4.99.12 | MetaCyc_GJ7I_3246_MONOMER or MetaCyc_GJ7I_1004_MONOMER or MetaCyc_GJ7I_1676_MONOMER or MetaCyc_GJ7I_2189_MONOMER | -
MNXR2850_i | D-galacturonate <-> D-tagaturonate | intracellular | 5.3.1.12 | MetaCyc_GJ7I_3022_MONOMER | -
MNXR4586_i | H(+) + D-ribulose 5-phosphate(2-) + ADP <-> ATP + D-ribulose | intracellular | 2.7.1.16, 2.7.1.47 | MetaCyc_GJ7I_2474_MONOMER | -
RXN-14006 | S-methyl-5-thio-D-ribulose 1-phosphate(2-) <-> 1-methylthio-xylulose 5-phosphate: C6H11O7PS | intracellular | - | - | -
MNXR61712_i | an N-acetyl-β-D-hexosaminide + H2O <-> an N-acetyl-β-D-hexosamine + A | intracellular | 3.2.1.52 | MetaCyc_GJ7I_883_MONOMER | -
MNXR24149_i | H2O + phenylhydantoin <-> corresponding carbamoyl amino acid | intracellular | 3.5.2.- | MetaCyc_GJ7I_280_MONOMER | -
MNXR20567_i | H(+) + N-acetyl-D-glucosamine 6-phosphate + ADP <-> N-acetyl-beta-D-glucosamine + ATP | intracellular | 2.7.1.59 | - | -
MNXR63890_i | N-acetyl-beta-D-glucosamine + 1,6-anhydro-N-acetyl-beta-muramate <-> N-acetyl-β-D-glucosamine(anhydrous)-N-acetylmuramate + H2O | intracellular | 3.2.1.52 | MetaCyc_GJ7I_883_MONOMER | -
MNXR24228_i | GlcNAc-1,6-anhMurNAc-L-Ala-γ-D-Glu-DAP-D-Ala + H2O <-> N-acetyl-β-D-glucosamine(anhydrous)-N-acetylmuramate + L-alanyl-gamma-D-glutamyl-meso-diaminopimelate-D-alanine | intracellular | 3.5.1.28 | MetaCyc_GJ7I_917_MONOMER | -
MNXR61838_i | ATP + double-stranded DNA <-> a negatively supercoiled DNA + ADP + phosphate | intracellular | 5.99.1.3 | MetaCyc_GJ7I_127_MONOMER or MetaCyc_GJ7I_1105_MONOMER | -
MNXR20040_i | a negatively supercoiled DNA <-> a relaxed DNA | intracellular | 5.99.1.2 | MetaCyc_GJ7I_2795_MONOMER or MetaCyc_GJ7I_2808_MONOMER or MetaCyc_GJ7I_761_MONOMER | -
MNXR62415_i | H2O + an N-acetyl-D-galactosalaminyl-[glycoprotein] <-> Polysaccharide + N-acetyl-beta-D-galactosamine | intracellular | 3.2.1.52 | MetaCyc_GJ7I_883_MONOMER | -
MNXR21669_i | H2O + 5-chloro-4-hydroxy-2-oxopentanoate <-> 5-chloro-5-deoxy-D-ribonate | intracellular | 4.2.1.- | MetaCyc_GJ7I_3153_MONOMER or MetaCyc_GJ7I_101_MONOMER | -
MNXR49556_i | an epoxyqueuosine34 in tRNA <-> queuosine at position 34 of a tRNA | intracellular | - | MetaCyc_GJ7I_3259_MONOMER | -
MNXR62778_i | H(+) + H2O + N-methylmyosmine <-> H(+) + pseudooxynicotine | intracellular | - | - | -
MNXR62645_i | H2O + beta-D-GlcpNAc-(1->4)-beta-D-GlcpNAc-(1->4)-beta-D-GlcpNAc <-> N-acetyl-D-glucosamine + N,N'-diacetylchitobiose | intracellular | 3.2.1.52 | MetaCyc_GJ7I_883_MONOMER | -
MNXR20666_i | H2O + a protein-L-tyrosine phosphate <-> a [protein]-L-tyrosine + phosphate | intracellular | 3.1.3.48 | MetaCyc_GJ7I_84_MONOMER or MetaCyc_GJ7I_252_MONOMER | -
MNXR24216_i | 3-methyladenine + a DNA containing a purinic site <-> a DNA with alkylated adenine + H2O | intracellular | 3.2.2.20 | MetaCyc_GJ7I_2390_MONOMER | -
ATP:D-hexose 6-phosphotransferase | H(+) + D-hexose 6-phosphate + ADP <-> D-hexose + ATP | intracellular | 2.7.1.1 | MetaCyc_GJ7I_3263_MONOMER | -
MNXR63871_i | ADP + single-stranded DNA + phosphate <-> a supercoiled duplex DNA + ATP | intracellular | - | MetaCyc_GJ7I_2784_MONOMER or MetaCyc_GJ7I_450_MONOMER or MetaCyc_GJ7I_1431_MONOMER | -
MNXR24190_i | a 3' half-tRNA molecule with a hydroxyl on its 5' end <-> a ligated tRNA | intracellular | 6.5.1.- | MetaCyc_GJ7I_85_MONOMER | -
MNXR20621_i | 2 H2O + 2 a phenoxyl radical of a phenolic donor <-> a phenolic donor + hydrogen peroxide | intracellular | 1.11.1.7 | MetaCyc_GJ7I_2913_MONOMER | -
MNXR11325_i | H(+) + GMP(3-) + adenosylcobalamin 5'-phosphate <-> adenosylcobinamide-GDP + alpha-ribazole 5'-phosphate(2-) | intracellular | 2.7.8.26 | MetaCyc_GJ7I_870_MONOMER or MetaCyc_GJ7I_2048_MONOMER | -
Spermidine:putrescine 4-aminobutyltransferase (propane-1,3-diamine-forming) | putrescine + spermidine(3+) <-> sym-homospermidinium(3+) + propane-1,3-diamine | intracellular | 2.5.1.44, 2.5.1.45 | MetaCyc_GJ7I_2287_MONOMER | -
MNXR61823_i | H(+) + benzoate + 2-Hydroxy-2,4-pentadienoate <-> 2,6-dioxo-6-phenylhexa-3-enoate + H2O | intracellular | 3.7.1.8 | - | -
MNXR62925_i | 2,6-dioxo-6-phenylhexa-3-enoate <-> 2,6-Dioxo-6-phenylhexa-3-enoate | intracellular | - | - | -
(S)-4-Hydroxymandelate racemase | (S)-4-hydroxymandelate <-> (R)-4-hydroxymandelate | intracellular | 5.1.2.2 | MetaCyc_GJ7I_240_MONOMER | -
RXN-13908 | 10-formyltetrahydrofolate-4a-carbinolamine: C20H21N7O8 <-> q-10-formyldihydrofolate: C20H19N7O7 + H2O | intracellular | - | MetaCyc_GJ7I_83_MONOMER | -
MNXR56429_i | H(+) + serine zwitterion + phosphate <-> H(+) + O-phosphonatooxyserine(2-) + H2O | intracellular | 3.1.3.3 | MetaCyc_GJ7I_1405_MONOMER | -
MNXR61477_i | H2O + an (S)-2-haloacid <-> (R)-2-hydroxyacid + halide | intracellular | 3.8.1.10, 3.8.1.2 | MetaCyc_GJ7I_571_MONOMER | -
MNXR9565_i | H(+) + H2O + guanidine + (S)-1-pyrroline-5-carboxylate <-> H(+) + N(omega)-hydroxyarginine | intracellular | 1.14.11.34 | - | -
MNXR2316_i | (6R)-5,10-methenyltetrahydrofolate + ADP + phosphate <-> (6S)-5-formyltetrahydrofolate(2-) + ATP | intracellular | 6.3.3.2 | MetaCyc_GJ7I_1743_MONOMER | -
ATP:1,6-anhydro-N-acetylmuramate 6-phosphotransferase | H2O + 1,6-anhydro-N-acetyl-beta-muramate + ATP <-> H(+) + N-acetyl-beta-muramate 6-phosphate + ADP | intracellular | 2.7.1.170 | MetaCyc_GJ7I_928_MONOMER | -
MNXR24194_i | a DNA segment <-> a DNA segment in reverse orientation | intracellular | 5.99.1.- | MetaCyc_GJ7I_1212_MONOMER | -
MNXR62606_i | H2O + Asn-tRNA(Asn) <-> 2 H(+) + L-asparagine zwitterion + tRNA(Asn) | intracellular | 3.1.1.29 | MetaCyc_GJ7I_1556_MONOMER | -
MNXR5372_i | H(+) + D-xylulose 5-phosphate(2-) + ADP <-> ATP + D-xylulose | intracellular | 2.7.1.17 | MetaCyc_GJ7I_554_MONOMER | -
MNXR32942_i | aldehydo-D-xylose <-> D-xylulose | intracellular | 5.3.1.5 | MetaCyc_GJ7I_553_MONOMER | -
MNXR62102_i | ATP + cob(I)yrinate a,c-diamide <-> adenosylcob(III)yrinate a,c-diamide + triphosphate(4-) | intracellular | 2.5.1.17 | MetaCyc_GJ7I_1316_MONOMER or MetaCyc_GJ7I_2001_MONOMER | -
MNXR58022_i | H2O + 1D-myo-inositol 6-phosphate(2-) <-> myo-inositol + phosphate | intracellular | 3.1.3.25 | MetaCyc_GJ7I_1731_MONOMER | -
MNXR62244_i | myo-inositol + phosphate <-> 1D-myo-inositol (5)-monophosphate + H2O | intracellular | 3.1.3.25 | MetaCyc_GJ7I_1731_MONOMER | -
MNXR37344_i | H2O + myo-inositol monophosphate <-> myo-inositol + phosphate | intracellular | 3.1.3.25 | MetaCyc_GJ7I_1731_MONOMER | -
MNXR63326_i | H2O + 1D-myo-inositol (2) monophosphate <-> myo-inositol + phosphate | intracellular | - | - | -
MNXR63918_i | H2O + 3-trans,5-cis-tetradecadienoyl-CoA <-> H(+) + CoA + 3-trans,5-cis-tetradecadienoate | intracellular | 3.1.2.- | MetaCyc_GJ7I_1922_MONOMER | -
BIOMASS_REACTION | glycine + L-tyrosine zwitterion + L-aspartate(1-) + L-lysinium(1+) + L-threonine zwitterion + L-isoleucine zwitterion + L-leucine zwitterion + L-valine zwitterion + L-argininium(1+) + L-asparagine zwitterion + glutamate(1-) + L-glutamine zwitterion + L-proline + L-histidine zwitterion + L-alanine zwitterion + L-serine + L-cysteine zwitterion + L-methionine zwitterion + L-phenylalanine + L-tryptophan zwitterion + AMP + GMP(3-) + CMP + UMP(2-) + dAMP + dGMP(2-) + dCMP(2-) + dTMP + glycogen + ATP -> ADP + phosphate + biomass | biomass | - | - | -
RXN-13775 | D-idonate: C6H11O7 <-> 2-dehydro-3-deoxy-D-galactonate + H2O | intracellular | - | - | -
RXN-13772 | L-glucono-1,5-lactone: C6H10O6 + H2O <-> L-gluconate: C6H11O7 + H(+) | intracellular | - | - | -
MNXR6708_i | (3E)-5-oxopent-3-ene-1,2,5-tricarboxylate <-> (3E)-5-oxopent-3-ene-1,2,5-tricarboxylate | intracellular | 5.3.3.10 | MetaCyc_GJ7I_3387_MONOMER | -
MNXR19827_i | polypeptide <-> 2 polypeptide | intracellular | 3.4.11.-, 3.4.11.2, 3.4.21.- | MetaCyc_GJ7I_625_MONOMER | -